# Galactose metabolism - Turicibacter sp. H121
KEGG pathway tur00052
Organism: Turicibacter sp. H121 (Prokaryotes > Bacteria > other Bacillota > Turicibacter)
The steps and any description are KEGG's general ones. This genome's genes are matched to them by orthology.
Class: Metabolism > Carbohydrate metabolism

Galactose degradation, Leloir pathway, galactose => alpha-D-glucose-1P (module M00632, complete in this genome)
(1) D-Galactose <=> alpha-D-Galactose (R10619, EC 5.1.3.3). Catalysed by aldose 1-epimerase: AT726_09010.
(2) alpha-D-Galactose => alpha-D-Galactose 1-phosphate. ATP + alpha-D-Galactose <=> ADP + alpha-D-Galactose 1-phosphate (R01092, EC 2.7.1.6). Catalysed by galactokinase: AT726_09020.
(3) alpha-D-Galactose 1-phosphate + UDP-glucose <=> UDP-alpha-D-galactose + D-Glucose 1-phosphate. UDP-glucose + alpha-D-Galactose 1-phosphate <=> D-Glucose 1-phosphate + UDP-alpha-D-galactose (R00955, EC 2.7.7.12). Catalysed by UDPglucose--hexose-1-phosphate uridylyltransferase: AT726_09025.
(4) UDP-alpha-D-galactose <=> UDP-glucose. UDP-glucose <=> UDP-alpha-D-galactose (R00291, EC 5.1.3.2). Catalysed by UDP-glucose 4-epimerase: AT726_09030, AT726_10795.

Further reactions
* D-Tagatose 6-phosphate <=> D-Tagatose 1,6-bisphosphate. D-Tagatose 6-phosphate + ATP <=> D-Tagatose 1,6-bisphosphate + ADP (R03236, EC 2.7.1.11). Catalysed by 6-phosphofructokinase 1: AT726_02755.
* D-Tagatose 6-phosphate <=> D-Tagatose 1,6-bisphosphate. CTP + D-Tagatose 6-phosphate <=> CDP + D-Tagatose 1,6-bisphosphate (R03237, EC 2.7.1.11). Catalysed by 6-phosphofructokinase 1: AT726_02755.
* D-Tagatose 6-phosphate <=> D-Tagatose 1,6-bisphosphate. UTP + D-Tagatose 6-phosphate <=> UDP + D-Tagatose 1,6-bisphosphate (R03238, EC 2.7.1.11). Catalysed by 6-phosphofructokinase 1: AT726_02755.
* D-Tagatose 6-phosphate <=> D-Tagatose 1,6-bisphosphate. ITP + D-Tagatose 6-phosphate <=> IDP + D-Tagatose 1,6-bisphosphate (R03239, EC 2.7.1.11). Catalysed by 6-phosphofructokinase 1: AT726_02755.
* Lactose => alpha-D-Glucose + D-Galactose. Lactose + H2O <=> alpha-D-Glucose + D-Galactose (R01678, EC 3.2.1.23). Catalysed by beta-galactosidase: AT726_03255, AT726_08985.
* alpha-D-Glucose <=> alpha-D-Glucose 6-phosphate. ATP + alpha-D-Glucose <=> ADP + alpha-D-Glucose 6-phosphate (R01786, EC 2.7.1.2). Catalysed by glucokinase: AT726_10580.
* Galactan => D-Galactose. Galactan + H2O <=> D-Galactose + Galactan (R01105, EC 3.2.1.23). Catalysed by beta-galactosidase: AT726_03255, AT726_08985; beta-galactosidase: AT726_03800.
* alpha-D-Galactosyl-(1->3)-1D-myo-inositol <=> D-Galactose + myo-Inositol. alpha-D-Galactosyl-(1->3)-1D-myo-inositol + H2O <=> myo-Inositol + D-Galactose (R01194, EC 3.2.1.22). Catalysed by alpha-galactosidase: AT726_08105, AT726_08965.
* Raffinose => Sucrose. Raffinose + H2O <=> D-Galactose + Sucrose (R01103, EC 3.2.1.22). Catalysed by alpha-galactosidase: AT726_08105, AT726_08965.
* Sucrose => D-Glucose + D-Fructose. Sucrose + H2O <=> D-Fructose + D-Glucose (R00801, EC 3.2.1.10, 3.2.1.20, 3.2.1.26). Catalysed by oligo-1,6-glucosidase: AT726_07565, AT726_11710; alpha-glucosidase: AT726_11665; beta-fructofuranosidase: AT726_02000, AT726_09435, AT726_11430.
* Raffinose => Melibiose. Raffinose + H2O <=> Melibiose + D-Fructose (R02410, EC 3.2.1.26). Catalysed by beta-fructofuranosidase: AT726_02000, AT726_09435, AT726_11430.
* Melibiose => D-Galactose + D-Glucose. Melibiose + H2O <=> D-Galactose + D-Glucose (R01101, EC 3.2.1.22). Catalysed by alpha-galactosidase: AT726_08105, AT726_08965.
* Stachyose => D-Galactose + Raffinose. Stachyose + H2O <=> Raffinose + D-Galactose (R03634, EC 3.2.1.22). Catalysed by alpha-galactosidase: AT726_08105, AT726_08965.
* Stachyose => D-Gal alpha 1->6D-Gal alpha 1->6D-Glucose. Stachyose + H2O <=> D-Gal alpha 1->6D-Gal alpha 1->6D-Glucose + D-Fructose (R03635, EC 3.2.1.26). Catalysed by beta-fructofuranosidase: AT726_02000, AT726_09435, AT726_11430.
* D-Gal alpha 1->6D-Gal alpha 1->6D-Glucose => Melibiose + D-Galactose. D-Gal alpha 1->6D-Gal alpha 1->6D-Glucose + H2O <=> D-Galactose + Melibiose (R05549, EC 3.2.1.22). Catalysed by alpha-galactosidase: AT726_08105, AT726_08965.
* D-Glucose 1-phosphate <=> UDP-glucose. UTP + D-Glucose 1-phosphate <=> Diphosphate + UDP-glucose (R00289, EC 2.7.7.9). Catalysed by UTP--glucose-1-phosphate uridylyltransferase: AT726_03340, AT726_05170.
* D-Glucose 1-phosphate <=> alpha-D-Glucose 6-phosphate (R00959, EC 5.4.2.2). Catalysed by phosphoglucomutase: AT726_08790.
* 3-beta-D-Galactosyl-sn-glycerol <=> Glycerol + D-Galactose. 3-beta-D-Galactosyl-sn-glycerol + H2O <=> D-Galactose + Glycerol (R01104, EC 3.2.1.22). Catalysed by alpha-galactosidase: AT726_08105, AT726_08965.
* Epimelibiose <=> D-Mannose + D-Galactose. Epimelibiose + H2O <=> D-Mannose + D-Galactose (R01329, EC 3.2.1.22). Catalysed by alpha-galactosidase: AT726_08105, AT726_08965.
* Melibiitol <=> D-Sorbitol + D-Galactose. Melibiitol + H2O <=> D-Sorbitol + D-Galactose (R02926, EC 3.2.1.22). Catalysed by alpha-galactosidase: AT726_08105, AT726_08965.

Modules complete in this genome
* Galactose degradation, Leloir pathway, galactose => alpha-D-glucose-1P (M00632)
* UDP-Gal biosynthesis, Gal => UDP-Gal (M00554)
